Valine, leucine and isoleucine degradation - Sphingomonas changnyeongensis
KEGG pathway schy00280
Organism: Sphingomonas changnyeongensis (Prokaryotes > Bacteria > Alphaproteobacteria > Sphingomonas)
The steps and any description are KEGG's general ones. This genome's genes are matched to them by orthology.
Class: Metabolism > Amino acid metabolism

[Leucine degradation, leucine => acetoacetate + acetyl-CoA (module M00036, partly present)]
Step 1: L-Leucine <=> 4-Methyl-2-oxopentanoate. L-Leucine + 2-Oxoglutarate <=> 4-Methyl-2-oxopentanoate + L-Glutamate (R01090, EC 2.6.1.42). Catalysed by branched-chain amino acid aminotransferase: GVO57_12300.
Step 2: 4-Methyl-2-oxopentanoate + Enzyme N6-(lipoyl)lysine => [Dihydrolipoyllysine-residue (2-methylpropanoyl)transferase] S-(3-methylbutanoyl)dihydrolipoyllysine. 4-Methyl-2-oxopentanoate + Thiamin diphosphate <=> 3-Methyl-1-hydroxybutyl-ThPP + CO2 (R07601, EC 1.2.4.4). Catalysed by 2-oxoisovalerate dehydrogenase E1 component subunit alpha: GVO57_06710; 2-oxoisovalerate dehydrogenase E1 component subunit beta: GVO57_06715. Then: 3-Methyl-1-hydroxybutyl-ThPP + Enzyme N6-(lipoyl)lysine <=> [Dihydrolipoyllysine-residue (2-methylpropanoyl)transferase] S-(3-methylbutanoyl)dihydrolipoyllysine + Thiamin diphosphate (R07602, EC 1.2.4.4). Catalysed by 2-oxoisovalerate dehydrogenase E1 component subunit alpha: GVO57_06710; 2-oxoisovalerate dehydrogenase E1 component subunit beta: GVO57_06715.
Step 3: [Dihydrolipoyllysine-residue (2-methylpropanoyl)transferase] S-(3-methylbutanoyl)dihydrolipoyllysine => 3-Methylbutanoyl-CoA + Enzyme N6-(dihydrolipoyl)lysine. 3-Methylbutanoyl-CoA + Enzyme N6-(dihydrolipoyl)lysine <=> CoA + [Dihydrolipoyllysine-residue (2-methylpropanoyl)transferase] S-(3-methylbutanoyl)dihydrolipoyllysine (R04097, EC 2.3.1.168). Catalysed by 2-oxoisovalerate dehydrogenase E2 component (dihydrolipoyl transacylase): GVO57_06720.
Step 4: Enzyme N6-(dihydrolipoyl)lysine => Enzyme N6-(lipoyl)lysine. Enzyme N6-(dihydrolipoyl)lysine + NAD+ <=> Enzyme N6-(lipoyl)lysine + NADH + H+ (R07618, EC 1.8.1.4). Catalysed by dihydrolipoyl dehydrogenase: lpdA (GVO57_07920), lpdA (GVO57_11775).
Step 5: From the product of step 3: 3-Methylbutanoyl-CoA => 3-Methylcrotonyl-CoA. 3-Methylbutanoyl-CoA + FAD <=> 3-Methylcrotonyl-CoA + FADH2 (R04095, EC 1.3.8.4, 1.3.8.7). Catalysed by acyl-CoA dehydrogenase: GVO57_00135, GVO57_03945, GVO57_04280, GVO57_06700, GVO57_00145; isovaleryl-CoA dehydrogenase: GVO57_08680.
Step 6: 3-Methylcrotonyl-CoA => 3-Methylglutaconyl-CoA. ATP + 3-Methylcrotonyl-CoA + HCO3- <=> ADP + Orthophosphate + 3-Methylglutaconyl-CoA (R04138, EC 6.4.1.4). Catalysed by 3-methylcrotonyl-CoA carboxylase alpha subunit: GVO57_08690; 3-methylcrotonyl-CoA carboxylase beta subunit: GVO57_08685.
Step 7: 3-Methylglutaconyl-CoA <=> (S)-3-Hydroxy-3-methylglutaryl-CoA. Reaction R02085. No gene is listed for this step.
Step 8: (S)-3-Hydroxy-3-methylglutaryl-CoA => Acetoacetate. (S)-3-Hydroxy-3-methylglutaryl-CoA <=> Acetyl-CoA + Acetoacetate (R01360, EC 4.1.3.4). Catalysed by hydroxymethylglutaryl-CoA lyase: GVO57_01815.

[Further reactions]
* Propanoyl-CoA => (S)-Methylmalonyl-CoA. ATP + Propanoyl-CoA + HCO3- <=> ADP + Orthophosphate + (S)-Methylmalonyl-CoA (R01859, EC 6.4.1.3). Catalysed by propionyl-CoA carboxylase beta subunit: GVO57_12200.
* (S)-Methylmalonyl-CoA <=> (R)-Methylmalonyl-CoA. (R)-Methylmalonyl-CoA <=> (S)-Methylmalonyl-CoA (R02765, EC 5.1.99.1). Catalysed by methylmalonyl-CoA/ethylmalonyl-CoA epimerase: mce (GVO57_12195).
* L-Leucine <=> 4-Methyl-2-oxopentanoate. L-Leucine + H2O + NAD+ <=> 4-Methyl-2-oxopentanoate + Ammonia + NADH + H+ (R01088, EC 1.4.1.9). Catalysed by leucine dehydrogenase: GVO57_02900, GVO57_08535.
* 3-Methyl-2-oxobutanoic acid + Thiamin diphosphate => 2-Methyl-1-hydroxypropyl-ThPP. 3-Methyl-2-oxobutanoic acid + Thiamin diphosphate <=> 2-Methyl-1-hydroxypropyl-ThPP + CO2 (R07599, EC 1.2.4.4). Catalysed by 2-oxoisovalerate dehydrogenase E1 component subunit alpha: GVO57_06710; 2-oxoisovalerate dehydrogenase E1 component subunit beta: GVO57_06715.
* 2-Methyl-1-hydroxypropyl-ThPP + Enzyme N6-(lipoyl)lysine <=> [Dihydrolipoyllysine-residue (2-methylpropanoyl)transferase] S-(2-methylpropanoyl)dihydrolipoyllysine + Thiamin diphosphate (R07600, EC 1.2.4.4). Catalysed by 2-oxoisovalerate dehydrogenase E1 component subunit alpha: GVO57_06710; 2-oxoisovalerate dehydrogenase E1 component subunit beta: GVO57_06715.
* (S)-3-Methyl-2-oxopentanoic acid + Thiamin diphosphate => 2-Methyl-1-hydroxybutyl-ThPP. (S)-3-Methyl-2-oxopentanoic acid + Thiamin diphosphate <=> 2-Methyl-1-hydroxybutyl-ThPP + CO2 (R07603, EC 1.2.4.4). Catalysed by 2-oxoisovalerate dehydrogenase E1 component subunit alpha: GVO57_06710; 2-oxoisovalerate dehydrogenase E1 component subunit beta: GVO57_06715.
* Enzyme N6-(lipoyl)lysine + 2-Methyl-1-hydroxybutyl-ThPP => [Dihydrolipoyllysine-residue (2-methylpropanoyl)transferase] S-(2-methylbutanoyl)dihydrolipoyllysine + Thiamin diphosphate. 2-Methyl-1-hydroxybutyl-ThPP + Enzyme N6-(lipoyl)lysine <=> [Dihydrolipoyllysine-residue (2-methylpropanoyl)transferase] S-(2-methylbutanoyl)dihydrolipoyllysine + Thiamin diphosphate (R07604, EC 1.2.4.4). Catalysed by 2-oxoisovalerate dehydrogenase E1 component subunit alpha: GVO57_06710; 2-oxoisovalerate dehydrogenase E1 component subunit beta: GVO57_06715.
* [Dihydrolipoyllysine-residue (2-methylpropanoyl)transferase] S-(2-methylbutanoyl)dihydrolipoyllysine => (S)-2-Methylbutanoyl-CoA + Enzyme N6-(dihydrolipoyl)lysine. (S)-2-Methylbutanoyl-CoA + Enzyme N6-(dihydrolipoyl)lysine <=> CoA + [Dihydrolipoyllysine-residue (2-methylpropanoyl)transferase] S-(2-methylbutanoyl)dihydrolipoyllysine (R03174, EC 2.3.1.168). Catalysed by 2-oxoisovalerate dehydrogenase E2 component (dihydrolipoyl transacylase): GVO57_06720.
* (S)-2-Methylbutanoyl-CoA => 2-Methylbut-2-enoyl-CoA. (S)-2-Methylbutanoyl-CoA + Acceptor <=> 2-Methylbut-2-enoyl-CoA + Reduced acceptor (R03172, EC 1.3.8.7). Catalysed by acyl-CoA dehydrogenase: GVO57_00135, GVO57_03945, GVO57_04280, GVO57_06700, GVO57_00145.
* Acetyl-CoA <=> Acetoacetyl-CoA. 2 Acetyl-CoA <=> CoA + Acetoacetyl-CoA (R00238, EC 2.3.1.9). Catalysed by acetyl-CoA C-acetyltransferase: GVO57_02130, GVO57_07125, GVO57_10875, GVO57_10880, GVO57_12005, GVO57_12790.
* [Dihydrolipoyllysine-residue (2-methylpropanoyl)transferase] S-(2-methylpropanoyl)dihydrolipoyllysine => 2-Methylpropanoyl-CoA + Enzyme N6-(dihydrolipoyl)lysine. 2-Methylpropanoyl-CoA + Enzyme N6-(dihydrolipoyl)lysine <=> CoA + [Dihydrolipoyllysine-residue (2-methylpropanoyl)transferase] S-(2-methylpropanoyl)dihydrolipoyllysine (R02662, EC 2.3.1.168). Catalysed by 2-oxoisovalerate dehydrogenase E2 component (dihydrolipoyl transacylase): GVO57_06720.
* 2-Methylpropanoyl-CoA => 2-Methylprop-2-enoyl-CoA. 2-Methylpropanoyl-CoA + Acceptor <=> 2-Methylprop-2-enoyl-CoA + Reduced acceptor (R02661, EC 1.3.8.7). Catalysed by acyl-CoA dehydrogenase: GVO57_00135, GVO57_03945, GVO57_04280, GVO57_06700, GVO57_00145.
* (S)-3-Hydroxyisobutyrate <=> (S)-Methylmalonate semialdehyde. (S)-3-Hydroxyisobutyrate + NAD+ <=> (S)-Methylmalonate semialdehyde + NADH + H+ (R05066, EC 1.1.1.31). Catalysed by 3-hydroxyisobutyrate dehydrogenase: GVO57_07815, mmsB (GVO57_08845).
* (S)-Methylmalonate semialdehyde => Methylmalonate. (S)-Methylmalonate semialdehyde + NAD+ + H2O <=> Methylmalonate + NADH + H+ (R03869, EC 1.2.1.3). Catalysed by aldehyde dehydrogenase (NAD+): GVO57_08870.
* Methylmalonate => (R)-Methylmalonyl-CoA. Methylmalonate + CoA + ATP <=> (R)-Methylmalonyl-CoA + AMP + Diphosphate (R03383, EC 6.2.1.-). Catalysed by malonyl-CoA/methylmalonyl-CoA synthetase: GVO57_07150.
* Acetoacetate <=> Acetoacetyl-CoA. Succinyl-CoA + Acetoacetate <=> Succinate + Acetoacetyl-CoA (R00410, EC 2.8.3.5). Catalysed by 3-oxoacid CoA-transferase subunit A: GVO57_11465, GVO57_13470; 3-oxoacid CoA-transferase subunit B: GVO57_11460, GVO57_13475.
* L-Valine <=> 3-Methyl-2-oxobutanoic acid. L-Valine + 2-Oxoglutarate <=> 3-Methyl-2-oxobutanoic acid + L-Glutamate (R01214, EC 2.6.1.42). Catalysed by branched-chain amino acid aminotransferase: GVO57_12300.
* L-Valine <=> 3-Methyl-2-oxobutanoic acid. L-Valine + H2O + NAD+ <=> 3-Methyl-2-oxobutanoic acid + Ammonia + NADH + H+ (R01434, EC 1.4.1.9). Catalysed by leucine dehydrogenase: GVO57_02900, GVO57_08535.
* 2-Methyl-3-oxopropanoate => Propanoyl-CoA. 2-Methyl-3-oxopropanoate + CoA + NAD+ <=> Propanoyl-CoA + CO2 + NADH + H+ (R00922, EC 1.2.1.27). Catalysed by malonate-semialdehyde dehydrogenase (acetylating) / methylmalonate-semialdehyde dehydrogenase: mmsA (GVO57_08825).
* L-Isoleucine <=> (S)-3-Methyl-2-oxopentanoic acid. L-Isoleucine + 2-Oxoglutarate <=> (S)-3-Methyl-2-oxopentanoic acid + L-Glutamate (R02199, EC 2.6.1.42). Catalysed by branched-chain amino acid aminotransferase: GVO57_12300.
